Organism: Anaplasma phagocytophilum str. HZ. Proteins placed by automatic annotation (unreviewed entries).

Member: phosphatidylglycerol--prolipoprotein diacylglyceryl transferase (EC 2.5.1.145). Genes: lgt (APH_1376, Q2GIC6)
  L-cysteinyl-[prolipoprotein] + a 1,2-diacyl-sn-glycero-3-phospho-(1'-sn-glycerol) = an S-1,2-diacyl-sn-glyceryl-L-cysteinyl-[prolipoprotein] + sn-glycerol 1-phosphate + H(+) [RHEA:56712]

Pathway: lipoprotein biosynthesis (diacylglyceryl transfer) (protein modification) in Anaplasma phagocytophilum str. HZ.
